Organism: Carpinus fangiana
Source: MapMan bin assignment (PLAZA 5.0)

Genes assigned to this bin (1):
- Cfa011429

MapMan bin: Carbohydrate metabolism > nucleotide sugar biosynthesis > GDP-D-mannose biosynthesis > GDP-D-mannose pyrophosphohydrolase (NUDT9)
Identifier: 3.13.1.3
Parent bin: Carbohydrate metabolism > nucleotide sugar biosynthesis > GDP-D-mannose biosynthesis
